Organism: Egretta garzetta. Proteins placed by automatic annotation (unreviewed entries).

Sub-pathway: AMP from IMP
Step 2 of 2: adenylosuccinate lyase (EC 4.3.2.2). Genes: Z169_12066 (A0A091INI2)
  (2S)-2-[5-amino-1-(5-phospho-beta-D-ribosyl)imidazole-4-carboxamido]succinate = 5-amino-1-(5-phospho-beta-D-ribosyl)imidazole-4-carboxamide + fumarate [RHEA:23920]
  N(6)-(1,2-dicarboxyethyl)-AMP = fumarate + AMP [RHEA:16853]

Pathway: AMP biosynthesis via de novo pathway (purine metabolism) in Egretta garzetta.
